Gluconeogenesis in marine gamma proteobacterium HTCC2143

Class: Carbohydrate biosynthesis. Proteins placed by automatic annotation (unreviewed entries).

Member: glucose-6-phosphate isomerase (EC 5.3.1.9). Genes: pgi (GP2143_14851, A0Y8U0)
  alpha-D-glucose 6-phosphate = beta-D-fructose 6-phosphate [RHEA:11816]
Member: triose-phosphate isomerase (EC 5.3.1.1). Genes: tpiA (GP2143_00492, A0YEX6)
  D-glyceraldehyde 3-phosphate = dihydroxyacetone phosphate [RHEA:18585]
Member: phosphoenolpyruvate carboxykinase (ATP) (EC 4.1.1.49). Genes: pckA (GP2143_16836, A0Y9Y7)
  oxaloacetate + ATP = phosphoenolpyruvate + ADP + CO2 [RHEA:18617]
